A KEGG organism pathway
Organism: Planococcus faecalis (Prokaryotes > Bacteria > Bacilli > Planococcus)
Derived from the reference map by orthology, which does not show that the pathway is active here.

[Reaction sequence 1]
1. GDP-mannose => GDP-4-dehydro-6-deoxy-D-mannose. GDP-mannose <=> GDP-4-dehydro-6-deoxy-D-mannose + H2O (R00888, EC 4.2.1.47). Catalysed by GDPmannose 4,6-dehydratase: AJGP001_13120.
2. GDP-4-dehydro-6-deoxy-D-mannose => GDP-L-fucose. GDP-L-fucose + NADP+ <=> GDP-4-dehydro-6-deoxy-D-mannose + NADPH + H+ (R05692, EC 1.1.1.271). Catalysed by GDP-L-fucose synthase: AJGP001_13125.

[Reaction sequence 2]
1. UDP-N-acetyl-alpha-D-glucosamine <=> UDP-N-acetyl-D-mannosamine (R00420, EC 5.1.3.14). Catalysed by UDP-N-acetylglucosamine 2-epimerase (non-hydrolysing): AJGP001_13930.
2. UDP-N-acetyl-D-mannosamine => UDP-N-acetyl-D-mannosaminouronate. UDP-N-acetyl-D-mannosamine + 2 NAD+ + H2O <=> UDP-N-acetyl-D-mannosaminouronate + 2 NADH + 2 H+ (R03317, EC 1.1.1.336). Catalysed by UDP-N-acetyl-D-mannosaminuronic acid dehydrogenase: AJGP001_13690.

[Reaction sequence 3 (genes listed for only part of it)]
1. D-Glucose 1-phosphate => dTDP-glucose. dTTP + D-Glucose 1-phosphate <=> Diphosphate + dTDP-glucose (R02328, EC 2.7.7.24). Catalysed by glucose-1-phosphate thymidylyltransferase: AJGP001_13145.
2. dTDP-glucose => dTDP-4-oxo-6-deoxy-D-glucose. dTDP-glucose <=> dTDP-4-oxo-6-deoxy-D-glucose + H2O (R06513, EC 4.2.1.46). Catalysed by dTDP-glucose 4,6-dehydratase: AJGP001_13140, AJGP001_13545.
3. dTDP-4-oxo-6-deoxy-D-glucose => dTDP-4-dehydro-beta-L-rhamnose. Reaction R06514. No gene is listed for this step.
4. dTDP-4-dehydro-beta-L-rhamnose => dTDP-L-rhamnose. Reaction R02777. No gene is listed for this step.

[Reaction sequence 4 (genes listed for only part of it)]
1. UDP-N-acetyl-alpha-D-glucosamine => UDP-N-acetyl-2-amino-2-deoxy-D-glucuronate. UDP-N-acetyl-alpha-D-glucosamine + 2 NAD+ + H2O <=> UDP-N-acetyl-2-amino-2-deoxy-D-glucuronate + 2 NADH + 2 H+ (R00421, EC 1.1.1.136). Catalysed by UDP-N-acetyl-D-glucosamine/UDP-N-acetyl-D-galactosamine dehydrogenase: AJGP001_12885.
2. UDP-N-acetyl-2-amino-2-deoxy-D-glucuronate <=> UDP-N-acetyl-D-galactosaminuronic acid. Reaction R08706. No gene is listed for this step.
3. From the substrate of step 1: UDP-N-acetyl-alpha-D-glucosamine => UDP-N-acetyl-D-galactosamine. Reaction R00418. No gene is listed for this step.
4. UDP-N-acetyl-D-galactosamine => UDP-N-acetyl-D-galactosaminuronic acid. UDP-N-acetyl-D-galactosamine + 2 NAD+ + H2O <=> UDP-N-acetyl-D-galactosaminuronic acid + 2 NADH + 2 H+ (R06894, EC 1.1.1.-). Catalysed by UDP-N-acetyl-D-glucosamine/UDP-N-acetyl-D-galactosamine dehydrogenase: AJGP001_12885.

[Further reactions]
UDP-N-acetyl-alpha-D-glucosamine => UDP-2-acetamido-4-dehydro-2,6-dideoxyglucose. UDP-N-acetyl-alpha-D-glucosamine <=> UDP-2-acetamido-4-dehydro-2,6-dideoxyglucose + H2O (R10266, EC 4.2.1.135). Catalysed by UDP-N-acetylglucosamine 4,6-dehydratase: AJGP001_13500.
UDP-glucose => UDP-glucuronate. UDP-glucose + H2O + 2 NAD+ <=> UDP-glucuronate + 2 NADH + 2 H+ (R00286, EC 1.1.1.22). Catalysed by UDPglucose 6-dehydrogenase: AJGP001_13080.
D-Mannose 1-phosphate <=> GDP-mannose. GTP + D-Mannose 1-phosphate <=> Diphosphate + GDP-mannose (R00885, EC 2.7.7.13). Catalysed by mannose-1-phosphate guanylyltransferase: AJGP001_13095.
D-Glucose 1-phosphate <=> UDP-glucose. UTP + D-Glucose 1-phosphate <=> Diphosphate + UDP-glucose (R00289, EC 2.7.7.9). Catalysed by UTP--glucose-1-phosphate uridylyltransferase: AJGP001_13085, AJGP001_13210, AJGP001_13685.
N-Acetyl-alpha-D-glucosamine 1-phosphate => UDP-N-acetyl-alpha-D-glucosamine. UTP + N-Acetyl-alpha-D-glucosamine 1-phosphate <=> Diphosphate + UDP-N-acetyl-alpha-D-glucosamine (R00416, EC 2.7.7.23). Catalysed by bifunctional UDP-N-acetylglucosamine pyrophosphorylase / glucosamine-1-phosphate N-acetyltransferase: AJGP001_00260.

Name of this pathway: O-Antigen nucleotide sugar biosynthesis - Planococcus faecalis
KEGG pathway pfae00541
Class: Metabolism > Glycan biosynthesis and metabolism

[Modules complete in this genome]
GDP-L-Fuc biosynthesis, GDP-Man => GDP-L-Fuc (M01016)
UDP-ManNAcA biosynthesis, UDP-GlcNAc => UDP-ManNAcA (M01014)
